EMBL GEMs Deinococcus hopiensis KR 140: Aromatic Compounds Degradation, B Ketoadipate pathway
Organism: Deinococcus hopiensis KR 140
6 reactions and 3 genes.
The model file names no subsystems; reactions are grouped by the subsystem or pathway that their identifiers have in BiGG, VMH, KEGG or MetaCyc, so a group may be only a fragment of its pathway.

1. Dehydroshikimate dehydratase (DHSKDH), EC 4.2.1.118
   3-Dehydroshikimate => H2O + 3,4-Dihydroxybenzoate  (cytosol)

2. Protocatechuate 3 4 dioxygenase (PCADYOX), EC 1.13.11.3
   O2 + 3,4-Dihydroxybenzoate => 2 H+ + Cis,cis-Butadiene-1,2,4-tricarboxylate  (cytosol)

3. MUCCY kt (MUCCY_kt), EC 5.5.1.2
   H+ + Cis,cis-Butadiene-1,2,4-tricarboxylate => 4-Carboxymuconolactone  (cytosol)

4. 4CMLCL kt (4CMLCL_kt), EC 4.1.1.44
   H+ + 4-Carboxymuconolactone => CO2 + 5-Oxo-4,5-dihydrofuran-2-acetate  (cytosol)
   Genes: WP_084045238.1

5. 3-oxoadipate enol-lactone hydrolase (OXOAEL), EC 3.1.1.24
   H2O + 5-Oxo-4,5-dihydrofuran-2-acetate => H+ + 3-Oxoadipate  (cytosol)
   Genes: WP_084048097.1 or WP_084049152.1

6. 3-oxoadipate CoA-transferase (3OADPCOAT), EC 2.8.3.6
   Succinyl-CoA + 3-Oxoadipate => 3-Oxoadipyl-CoA + Succinate  (cytosol)